Organism: Trochodendron aralioides
Source: MapMan bin assignment (PLAZA 5.0)

Genes assigned to this bin (1):
- TAR633G2310

MapMan bin: Carbohydrate metabolism > nucleotide sugar biosynthesis > UDP-D-glucuronic acid biosynthesis > myo-inositol oxidation pathway (MIOP) > D-glucuronic acid kinase
Identifier: 3.13.3.2.2
Parent bin: Carbohydrate metabolism > nucleotide sugar biosynthesis > UDP-D-glucuronic acid biosynthesis > myo-inositol oxidation pathway (MIOP)
